Organism: Aliterella atlantica CENA595. Proteins placed by automatic annotation (unreviewed entries).

Sub-pathway: thiamine phosphate from 4-amino-2-methyl-5-diphosphomethylpyrimidine and 4-methyl-5-(2-phosphoethyl)-thiazole
Step 1 of 1: thiamine phosphate synthase (EC 2.5.1.3). Genes: thiE (UH38_04085, A0A0D8ZVJ3)
  4-methyl-5-(2-phosphooxyethyl)-thiazole + 4-amino-2-methyl-5-(diphosphooxymethyl)pyrimidine + H(+) = thiamine phosphate + diphosphate [RHEA:22328]
  2-[(2R,5Z)-2-carboxy-4-methylthiazol-5(2H)-ylidene]ethyl phosphate + 4-amino-2-methyl-5-(diphosphooxymethyl)pyrimidine + 2 H(+) = thiamine phosphate + CO2 + diphosphate [RHEA:47844]
  2-(2-carboxy-4-methylthiazol-5-yl)ethyl phosphate + 4-amino-2-methyl-5-(diphosphooxymethyl)pyrimidine + 2 H(+) = thiamine phosphate + CO2 + diphosphate [RHEA:47848]

Sub-pathway: thiamine diphosphate from thiamine phosphate
Step 1 of 1: thiamine-phosphate kinase (EC 2.7.4.16). Genes: thiL (UH38_17645, A0A0D8ZP40)
  thiamine phosphate + ATP = thiamine diphosphate + ADP [RHEA:15913]

Not placed at a step:
Member: phosphomethylpyrimidine synthase (EC 4.1.99.17). Genes: thiC (UH38_15845, A0A0D8ZPX9)
  5-amino-1-(5-phospho-beta-D-ribosyl)imidazole + S-adenosyl-L-methionine = 4-amino-2-methyl-5-(phosphooxymethyl)pyrimidine + CO + 5'-deoxyadenosine + formate + L-methionine + 3 H(+) [RHEA:24840]

Pathway: thiamine diphosphate biosynthesis (cofactor biosynthesis) in Aliterella atlantica CENA595.
